Organism: Ananas comosus
Source: MapMan bin assignment (PLAZA 5.0)

Genes assigned to this bin (1):
- LOC109711029 (phosphoglucomutase, chloroplastic)

MapMan bin: Carbohydrate metabolism > starch metabolism > biosynthesis > plastidial phosphoglucomutase
Identifier: 3.2.2.2
Parent bin: Carbohydrate metabolism > starch metabolism > biosynthesis
